# Chromatin organisation > nucleosome remodeling > SWR1 chromatin remodeling complex > SWR1/NuA4-complexes shared module > component ARP4

Organism: Medicago truncatula
Source: MapMan bin assignment (PLAZA 5.0)

Genes assigned to this bin (3):
- Medtr5g066400
- Medtr8g464900
- Medtr8g007440

Identifier: 12.4.4.7.1
Parent bin: Chromatin organisation > nucleosome remodeling > SWR1 chromatin remodeling complex > SWR1/NuA4-complexes shared module
